L-methionine biosynthesis via salvage pathway in Pontivivens ytuae

Class: Amino-acid biosynthesis. Proteins placed by automatic annotation (unreviewed entries).

Sub-pathway: S-methyl-5-thio-alpha-D-ribose 1-phosphate from S-methyl-5'-thioadenosine (phosphorylase route)
Step 1 of 1: S-methyl-5'-thioadenosine phosphorylase (EC 2.4.2.28). Genes: mtnP (I0K15_10825, A0A7S9LNF8)
  S-methyl-5'-thioadenosine + phosphate = 5-(methylsulfanyl)-alpha-D-ribose 1-phosphate + adenine [RHEA:11852]
